Organism: Allium sativum
Source: MapMan bin assignment (PLAZA 5.0)

Component NDUFB1 (1):
Asa0G03840

Component NDUFB2 (3):
Asa6G02471 Asa6G06039 Asa7G02625

Component NDUFB3 (1):
Asa6G00883

Component NDUFB4 (4):
Asa4G04712, Asa0G00528, Asa1G04110, Asa6G05987

Component NDUFB7 (14):
Asa0G00168, Asa1G01897, Asa2G02227, Asa2G07135, Asa3G00501, Asa3G04240, Asa4G02028, Asa5G02997, Asa5G03513, Asa6G00402, Asa6G00830, Asa7G01958, Asa7G05155, Asa8G00048

Component NDUFB8 (1):
Asa1G04455

Component NDUFB9 (1):
Asa6G02897

Component NDUFB10 (1):
Asa5G00586

Component NDUFB11 (1):
Asa6G05389

MapMan bin: Cellular respiration > oxidative phosphorylation > NADH dehydrogenase complex > non-core modules > beta subcomplex
Identifier: 2.4.1.4.2
Parent bin: Cellular respiration > oxidative phosphorylation > NADH dehydrogenase complex > non-core modules
Child terms with annotated genes: Cellular respiration > oxidative phosphorylation > NADH dehydrogenase complex > non-core modules > beta subcomplex > component NDUFB1 (1); Cellular respiration > oxidative phosphorylation > NADH dehydrogenase complex > non-core modules > beta subcomplex > component NDUFB2 (3); Cellular respiration > oxidative phosphorylation > NADH dehydrogenase complex > non-core modules > beta subcomplex > component NDUFB3 (1); Cellular respiration > oxidative phosphorylation > NADH dehydrogenase complex > non-core modules > beta subcomplex > component NDUFB4 (4); Cellular respiration > oxidative phosphorylation > NADH dehydrogenase complex > non-core modules > beta subcomplex > component NDUFB7 (14); Cellular respiration > oxidative phosphorylation > NADH dehydrogenase complex > non-core modules > beta subcomplex > component NDUFB8 (1); Cellular respiration > oxidative phosphorylation > NADH dehydrogenase complex > non-core modules > beta subcomplex > component NDUFB9 (1); Cellular respiration > oxidative phosphorylation > NADH dehydrogenase complex > non-core modules > beta subcomplex > component NDUFB10 (1); Cellular respiration > oxidative phosphorylation > NADH dehydrogenase complex > non-core modules > beta subcomplex > component NDUFB11 (1)
